# Steroid degradation - Actinomadura graeca
KEGG pathway agra00984
Organism: Actinomadura graeca (Prokaryotes > Bacteria > Actinomycetota > Actinomadura)
Projected from a reference pathway through KEGG orthologs, so not all of it need apply to this organism.
Only part of this genome's gene assignments is listed here.
Class: Metabolism > Xenobiotics biodegradation and metabolism

Reactions:
Cholesterol => Cholest-4-en-3-one. Cholesterol + Oxygen <=> Cholest-4-en-3-one + Hydrogen peroxide (R01459, EC 1.1.3.6). Catalysed by cholesterol oxidase: AGRA3207_004949.
3-[(3aS,4S,5R,7aS)-5-Hydroxy-7a-methyl-1-oxooctahydro-1H-inden-4-yl]-3-oxopropanoyl-CoA => Acetyl-CoA + (3aS,4S,5R,7aS)-5-Hydroxy-7a-methyl-1-oxooctahydro-1H-indene-4-carboxyl-CoA. 3-[(3aS,4S,5R,7aS)-5-Hydroxy-7a-methyl-1-oxooctahydro-1H-inden-4-yl]-3-oxopropanoyl-CoA + CoA <=> (3aS,4S,5R,7aS)-5-Hydroxy-7a-methyl-1-oxooctahydro-1H-indene-4-carboxyl-CoA + Acetyl-CoA (R13479, EC 2.3.1.16). Catalysed by acetyl-CoA acyltransferase: AGRA3207_002557.
9-Carboxy-6-methyl-3,7-dioxononanoyl-CoA => Acetyl-CoA + 7-Carboxy-4-methyl-5-oxoheptanoyl-CoA. 9-Carboxy-6-methyl-3,7-dioxononanoyl-CoA + CoA <=> 7-Carboxy-4-methyl-5-oxoheptanoyl-CoA + Acetyl-CoA (R13483, EC 2.3.1.16). Catalysed by acetyl-CoA acyltransferase: AGRA3207_002557.
Delta4-Dafachronic acid => (25S)-3-Oxocholest-4-en-26-oyl-CoA. ATP + Delta4-Dafachronic acid + CoA <=> AMP + Diphosphate + (25S)-3-Oxocholest-4-en-26-oyl-CoA (R10770, EC 6.2.1.42). Catalysed by 3-oxocholest-4-en-26-oate---CoA ligase: AGRA3207_004371.
(25R)-3-Oxocholest-4-en-26-oate => (25R)-3-Oxocholest-4-en-26-oyl-CoA. (25R)-3-Oxocholest-4-en-26-oate + ATP + CoA <=> (25R)-3-Oxocholest-4-en-26-oyl-CoA + AMP + Diphosphate (R13461, EC 6.2.1.42). Catalysed by 3-oxocholest-4-en-26-oate---CoA ligase: AGRA3207_004371.
3,24-Dioxocholest-4-en-26-oyl-CoA => Propanoyl-CoA + 3-Oxochol-4-en-24-oyl-CoA. 3,24-Dioxocholest-4-en-26-oyl-CoA + CoA <=> 3-Oxochol-4-en-24-oyl-CoA + Propanoyl-CoA (R13467, EC 2.3.1.16). Catalysed by acetyl-CoA acyltransferase: AGRA3207_002557.
3,22-Dioxochol-4-en-24-oyl-CoA => Acetyl-CoA + 3-Oxopregnene-20-carboxyl-CoA. 3,22-Dioxochol-4-en-24-oyl-CoA + CoA <=> 3-Oxopregnene-20-carboxyl-CoA + Acetyl-CoA (R13471, EC 2.3.1.16). Catalysed by acetyl-CoA acyltransferase: AGRA3207_002557.
